Reactions with no subsystem in unclassified Clostridium (metagenomic species pangenome msp_1353) (part 1 of 2)
Subsystem of Gut microbiome atlas model msp_1353, a genome-scale metabolic model of unclassified Clostridium (metagenomic species pangenome msp_1353). It holds 303 reactions.

1. Triphosphate phosphohydrolase (rxn00106), EC 3.6.1.25, 3.6.1.1
   Phosphate + PPi → H2O + Triphosphate  (cytosol)

2. ATP:polyphosphate phosphotransferase (rxn00104), EC 2.7.4.1
   ADP + H+ + Triphosphate → ATP + PPi  (cytosol)

3. adenylate kinase (Inorganic triphosphate) (rxn10052), EC 2.7.4.3
   AMP + H+ + Triphosphate ⇌ ADP + PPi  (cytosol)

4. 2,3-Diaminopropionate ammonia-lyase (rxn00144), EC 4.3.1.15
   H2O + H+ + 2,3-Diaminopropionate → 2 NH3 + Pyruvate  (cytosol)

5. Cystathionine L-homocysteine-lyase (deaminating) (rxn00950), EC 4.4.1.8
   H2O + Cystathionine ⇌ NH3 + Pyruvate + Homocysteine  (cytosol)

6. rxn05938, EC 1.2.7.1
   CoA + Pyruvate + Oxidizedferredoxin → CO2 + Acetyl-CoA + H+ + Reducedferredoxin  (cytosol)

7. Acetyl-CoA:maltose O-acetyltransferase (rxn01133), EC 2.3.1.79
   Acetyl-CoA + Maltose → CoA + Acetyl-maltose  (cytosol)

8. Acetyl-CoA:carbon-dioxide ligase (ADP-forming) (rxn06673), EC 6.4.1.2
   Acetyl-CoA + Carboxybiotin-carboxyl-carrier protein → Malonyl-CoA + Holo-[carboxylase]  (cytosol)

9. Biomass_Bacteria
   54.613 H2O + 59.98 ATP + 0.001787 NAD + 4.5e-05 NADH + 0.000335 NADPH + 0.000112 NADP + 0.000168 CoA + 0.01128 NH3 + 0.000223 FAD + 0.000223 Pyridoxal phosphate + 0.000223 S-Adenosyl-L-methionine + 0.000279 Acetyl-CoA + 0.2557 L-Glutamate + 0.000223 Heme + 0.003008 Mn2+ + 0.5953 Glycine + 0.003008 Zn2+ + 0.4991 L-Alanine + 0.2091 GTP + 0.3334 L-Lysine + 0.2342 L-Aspartate + 0.000223 GSH + 0.00376 Sulfate + 0.2874 L-Arginine + 0.1298 CTP + 0.2557 L-Glutamine + 0.2097 L-Serine + 0.000223 TPP + 0.003008 Cu2+ + 0.1493 L-Methionine + 0.1401 UTP + 0.004512 Ca2+ + 0.05523 L-Tryptophan + 0.18 L-Phenylalanine + 0.134 L-Tyrosine + 3.1e-05 Malonyl-CoA + 9.8e-05 Succinyl-CoA + 0.08899 L-Cysteine + 0.000223 Tetrahydrofolate + 0.004512 Cl- + 0.4378 L-Leucine + 0.02481 dATP + 0.03327 Putrescine + 0.0921 L-Histidine + 0.000223 5-10-Methylenetetrahydrofolate + 0.2148 L-Proline + 0.2342 L-Asparagine + 0.003008 Co2+ + 0.4119 L-Valine + 0.2465 L-Threonine + 0.000223 10-Formyltetrahydrofolate + 0.000223 Chorismate + 0.000223 Riboflavin + 0.02561 dGTP + 0.007519 Mg + 0.006744 Spermidine + 0.2823 L-Isoleucine + 0.000223 5-Methyltetrahydrofolate + 0.02561 dCTP + 0.02481 TTP + 0.000223 Siroheme + 5.5e-05 Bactoprenyl diphosphate + 0.006767 Fe2+ + 0.006767 fe3 + 0.001345 two linked disacharide tripeptide murein units (uncrosslinked, middle of chain) + 0.000605 two disacharide linked murein units, tripeptide crosslinked tetrapeptide (A2pm->D-ala) (middle of chain) + 0.005381 two linked disacharide tetrapeptide murein units (uncrosslinked, middle of chain) + 0.005448 two disacharide linked murein units, tetrapeptide corsslinked tetrapeptide (A2pm->D-ala) (middle of chain) + 0.000673 three disacharide linked murein units (tetrapeptide crosslinked tetrapeptide (A2pm->D-ala) & tetrapeptide corsslinked tetrapeptide (A2pm->D-ala)) (middle of chain) → 59.81 ADP + 58.8062 Phosphate + 0.7498 PPi + 59.81 H+ + Biomass  (cytosol)

10. biotin-carboxyl-carrier-protein:carbon-dioxide ligase (ADP-forming) (rxn06672), EC 6.3.4.14
   ATP + H2CO3 + Holo-[carboxylase] ⇌ ADP + Phosphate + H+ + Carboxybiotin-carboxyl-carrier protein  (cytosol)

11. D-glucose O-acetyltransferase (rxn08607), EC 2.3.1.79
   Acetyl-CoA + D-Glucose → CoA + 6-Acetyl-D-glucose  (cytosol)

12. L-Glutamate:ferredoxin oxidoreductase (transaminating) (rxn05760), EC 1.4.7.1
   2 L-Glutamate + Oxidizedferredoxin ⇌ 2-Oxoglutarate + L-Glutamine + 2 H+ + Reducedferredoxin  (cytosol)

13. 2-oxoglutarate synthase (rev) (rxn05939), EC 1.2.7.3
   CO2 + H+ + Succinyl-CoA + Reducedferredoxin ⇌ CoA + 2-Oxoglutarate + Oxidizedferredoxin  (cytosol)

14. rxn11735, EC 6.4.1.7
   ATP + 2-Oxoglutarate + H2CO3 → ADP + Phosphate + H+ + Oxalosuccinate  (cytosol)

15. Reduced ferredoxin:H+ oxidoreductase (rxn05759), EC 1.12.7.2
   2 Oxidizedferredoxin + H2 → 2 H+ + 2 Reducedferredoxin  (cytosol)

16. 2-oxobutanoate:ferredoxin 2-oxidoreductase (CoA-propionylating) (rxn05940), EC 1.2.7.1, 1.2.7.2
   CoA + 2-Oxobutyrate + Oxidizedferredoxin ⇌ CO2 + H+ + Propionyl-CoA + Reducedferredoxin  (cytosol)

17. Phosphoenolpyruvate:protein-L-histidine N-pros-phosphotransferase (rxn06200), EC 2.7.3.9
   Pyruvate + H+ + Protein N-pros-phosphohistidine → Phosphoenolpyruvate + Protein histidine  (cytosol)

18. CTP:pyruvate O2-phosphotransferase (rxn00411), EC 2.7.1.40
   Phosphoenolpyruvate + CDP → Pyruvate + CTP  (cytosol)

19. PDH2 (rxn10951), EC 1.2.7.1
   CoA + Pyruvate + FMN + H+ → CO2 + Acetyl-CoA + FMNH2  (cytosol)

20. TMDSf (rxn11007), EC 2.1.1.45
   5-10-Methylenetetrahydrofolate + dUMP + FMNH2 ⇌ FMN + Tetrahydrofolate + dTMP  (cytosol)

21. glycine-cleavage system (lipoamide) irreversible, mitochondrial (rxn09498), EC 2.1.2.10
   Tetrahydrofolate + S-aminomethyldihydrolipoamide ⇌ NH3 + 5-10-Methylenetetrahydrofolate + Dihydrolipoamide  (cytosol)

22. 4-oxalcitromalate aldolase (rxn12707), EC 4.1.3.17
   4-oxalcitromalate ⇌ Pyruvate + Oxaloacetate  (cytosol)

23. rxn90004, EC 2.7.1.40
   Pyruvate + dCTP ⇌ Phosphoenolpyruvate + dCDP  (cytosol)

24. UTP:pyruvate O2-phosphotransferase (rxn00460), EC 2.7.1.40
   UDP + Phosphoenolpyruvate → Pyruvate + UTP  (cytosol)

25. rxn90005, EC 2.7.1.40
   Pyruvate + TTP ⇌ Phosphoenolpyruvate + dTDP  (cytosol)

26. ITP:pyruvate O2-phosphotransferase (rxn00517), EC 2.7.1.40
   Phosphoenolpyruvate + IDP → Pyruvate + ITP  (cytosol)

27. ITP:D-fructose-6-phosphate 1-phosphotransferase (rxn00557), EC 2.7.1.11
   ITP + D-fructose-6-phosphate → IDP + D-fructose-1,6-bisphosphate  (cytosol)

28. ITP:Sedoheptulose 7-phosphate 1-phosphotransferase (rxn01348), EC 2.7.1.11
   ITP + Sedoheptulose7-phosphate → IDP + Sedoheptulose 1,7-bisphosphate  (cytosol)

29. UTP:D-fructose-6-phosphate 1-phosphotransferase (rxn00556), EC 2.7.1.11
   UTP + D-fructose-6-phosphate → UDP + D-fructose-1,6-bisphosphate  (cytosol)

30. UTP:Sedoheptulose 7-phosphate 1-phosphotransferase (rxn01347), EC 2.7.1.11
   UTP + Sedoheptulose7-phosphate → UDP + Sedoheptulose 1,7-bisphosphate  (cytosol)

31. UDP-N-acetylglucosamine diphosphorylase (rxn09486), EC 2.7.7.23
   UTP + N-Acetyl-D-glucosamine1-phosphate ⇌ PPi + UDP-N-acetyl-D-galactosamine  (cytosol)

32. CTP:D-fructose-6-phosphate 1-phosphotransferase (rxn00554), EC 2.7.1.11
   CTP + D-fructose-6-phosphate → CDP + D-fructose-1,6-bisphosphate  (cytosol)

33. CTP:Sedoheptulose 7-phosphate 1-phosphotransferase (rxn01346), EC 2.7.1.11
   CTP + Sedoheptulose7-phosphate → CDP + Sedoheptulose 1,7-bisphosphate  (cytosol)

34. ribonucleoside-triphosphate reductase (CTP) (flavodoxin) (rxn09237)
   CTP + flavodoxin (reduced) ⇌ H2O + dCTP + flavodoxin (oxidized)  (cytosol)

35. flavodoxin reductase (NADPH) (rxn08519), EC 1.18.1.2
   NADPH + H+ + flavodoxin (oxidized) ⇌ NADP + flavodoxin (reduced)  (cytosol)

36. ribonucleoside-triphosphate reductase (ATP) (flavodoxin) (rxn09235)
   ATP + flavodoxin (reduced) ⇌ H2O + dATP + flavodoxin (oxidized)  (cytosol)

37. rxn90003, EC 2.7.2.3
   H+ + dATP + 3-Phosphoglycerate ⇌ dADP + 1,3-Bisphospho-D-glycerate  (cytosol)

38. rxn90002, EC 2.7.2.3
   H+ + 3-Phosphoglycerate + dGTP ⇌ 1,3-Bisphospho-D-glycerate + dGDP  (cytosol)

39. phosphopantothenate-cysteine ligase (rxn10003), EC 6.3.2.5
   CTP + L-Cysteine + 4-phosphopantothenate → Phosphate + H+ + CDP + (R)-4'-Phosphopantothenoyl-L-cysteine  (cytosol)

40. ATP:D-fructose 6-phosphotransferase (rxn00547), EC 2.7.1.1, 2.7.1.4
   ATP + D-Fructose → ADP + D-fructose-6-phosphate  (cytosol)

41. Pyrophosphate:D-fructose-6-phosphate 1-phosphotransferase (rxn00551), EC 2.7.1.90
   PPi + D-fructose-6-phosphate → Phosphate + H+ + D-fructose-1,6-bisphosphate  (cytosol)

42. D-Glucose-6-phosphate ketol-isomerase (rxn00558), EC 5.3.1.9
   D-glucose-6-phosphate ⇌ D-fructose-6-phosphate  (cytosol)

43. Glycerone phosphate phosphohydrolase (alkaline optimum) (rxn00743), EC 3.1.3.1
   H2O + Glycerone-phosphate → Phosphate + H+ + Glycerone  (cytosol)

44. S-(5-deoxy-D-ribos-5-yl)-L-homocysteine homocysteine-lyase (rxn00955), EC 4.4.1.21
   H2O + S-Ribosylhomocysteine → D-Ribose + Homocysteine  (cytosol)

45. N-D-ribosylpurine ribohydrolase (rxn01683), EC 3.2.2.1
   H2O + Nebularine ⇌ D-Ribose + Purine  (cytosol)

46. citrate hydro-lyase (rxn00973), EC 4.2.1.3
   Citrate ⇌ Isocitrate  (cytosol)

47. 10-Formyltetrahydrofolate:L-glutamate ligase (ADP-forming) (rxn01210), EC 6.3.2.12, 6.3.2.17
   ATP + L-Glutamate + 10-Formyltetrahydrofolate → ADP + Phosphate + H+ + 10-Formyl-THF-L-glutamate  (cytosol)

48. 10-Formyltetrahydrofolyl L-glutamate:L-glutamate gamma-ligase (rxn06882), EC 6.3.2.17
   ATP + L-Glutamate + 10-Formyl-THF-L-glutamate → ADP + Phosphate + H+ + 10-Formyl-THF-polyglutamate  (cytosol)

49. Lactose 6-phosphate galactohydrolase (rxn01228), EC 3.2.1.23
   H2O + Lactose-6-phosphate → Phosphate + H+ + LACT  (cytosol)

50. Lactose galactohydrolase (rxn00816), EC 3.2.1.108, 3.2.1.23
   H2O + LACT → D-Glucose + Galactose  (cytosol)

51. Amylomaltase (maltohexaose) (rxn08129), EC 2.4.1.25
   Maltose + Maltohexaose ⇌ D-Glucose + Maltoheptaose  (cytosol)

52. Glucokinase (rxn09502), EC 2.7.1.2
   ATP + D-Glucose → ADP + beta-D-Glucose 6-phosphate  (cytosol)

53. beta-glucosidase (methyl-alpha-D-glucoside) (rxn09978), EC 3.2.1.21
   H2O + alpha-Methyl-D-glucoside ⇌ D-Glucose + Methanol  (cytosol)

54. beta-glucosidase (rxn09979), EC 3.2.1.21
   H2O + beta-Methylglucoside ⇌ D-Glucose + Methanol  (cytosol)

55. Protein-L-glutamate-O4-methyl-ester acylhydrolase (rxn06196), EC 3.1.1.61
   H2O + Protein glutamate methyl ester ⇌ H+ + Methanol + Protein glutamate  (cytosol)

56. S-Adenosyl-L-methionine:protein-L-glutamate O-methyltransferase (rxn06195), EC 2.1.1.80
   S-Adenosyl-L-methionine + Protein glutamate → S-Adenosyl-homocysteine + Protein glutamate methyl ester  (cytosol)

57. uroporphyrinogen methyltransferase (rxn09557), EC 2.1.1.107
   2 S-Adenosyl-L-methionine + UroporphyrinogenIII ⇌ 2 S-Adenosyl-homocysteine + 4 H+ + Sirohydrochlorin  (cytosol)

58. sirohydrochlorin ferrochelatase (rxn12221)
   Fe2+ + Sirohydrochlorin ⇌ 2 H+ + Siroheme  (cytosol)

59. aldose-1-epimerase (rxn08582), EC 5.1.3.3
   beta D-Galactose ⇌ Galactose  (cytosol)

60. butanoate:NAD+ delta2-oxidoreductase (rxn01237), EC 1.3.1.31
   NADH + H+ + 2-Butenoate → NAD + Butyrate  (cytosol)

61. Isomaltose 6-alpha-D-glucanohydrolase (rxn01259), EC 3.2.1.10
   H2O + Brachiose → 2 D-Glucose  (cytosol)

62. Pyrimidine-5'-nucleotide phosphoribo(deoxyribo)hydrolase (rxn01562), EC 3.2.2.10
   H2O + Pyrimidine 5'-nucleotide → 3 H+ + ribose-5-phosphate + Pyrimidine  (cytosol)

63. D-Sedoheptulose-7-phosphate:thiamin diphosphate (rxn04678), EC 2.2.1.1
   TPP + Sedoheptulose7-phosphate ⇌ ribose-5-phosphate + 2-(1,2-Dihydroxyethyl)-TPP  (cytosol)

64. D-xylulose-5-phosphate:thiamin diphosphate (rxn04676), EC 2.2.1.1, 2.2.1.3
   TPP + D-Xylulose5-phosphate ⇌ Glyceraldehyde3-phosphate + 2-(1,2-Dihydroxyethyl)-TPP  (cytosol)

65. Shikimate:NADP+ 5-oxidoreductase (rxn01741), EC 1.1.1.25
   NADPH + H+ + 5-Dehydroshikimate → NADP + Shikimate  (cytosol)

66. Allantoin amidohydrolase (rxn01748), EC 3.5.2.5
   H2O + Allantoin → H+ + Allantoate  (cytosol)

67. allantoate amidohydrolase (rxn08114), EC 3.5.3.9
   2 H2O + 2 H+ + Allantoate → CO2 + 2 NH3 + Ureidoglycolate  (cytosol)

68. 2-Acyl-sn-glycero-3-phosphocholine acylhydrolase (rxn01982), EC 3.1.1.5
   H2O + 3-Lysolecithin → Carboxylic acid + H+ + Glycerophosphocholine  (cytosol)

69. (R)-10-Hydroxystearate 10-hydro-lyase (rxn02023), EC 4.2.1.53
   H2O + Oleate → (R)-10-Hydroxystearate  (cytosol)

70. D-O-Phosphoserine phosphohydrolase (rxn02046), EC 3.1.3.3
   H2O + D-O-Phosphoserine → Phosphate + H+ + D-Serine  (cytosol)

71. 2-Propyn-1-al:NAD+ oxidoreductase (rxn02106), EC 1.2.1.3
   H2O + NAD + 2-Propyn-1-al → NADH + 2 H+ + Propynoate  (cytosol)

72. dTDPglucose 4-epimerase (rxn02138), EC 5.1.3.2
   dTDPglucose ⇌ dTDP-galactose  (cytosol)

73. 2-Acetolactate methylmutase (rxn02187), EC 5.4.99.3, 1.1.1.86
   2-Oxo-3-hydroxyisovalerate → ALCTT  (cytosol)

74. Galactosylglycerol galactohydrolase (rxn02581), EC 3.2.1.23
   H2O + Galactosylglycerol → Glycerol + Galactose  (cytosol)

75. Digalactosylceramide galactohydrolase (rxn02822), EC 3.2.1.22
   H2O + Digalactosylceramide → Galactose + Cerebroside  (cytosol)

76. N-Acetylmuramoyl-Ala amidohydrolase (rxn02875), EC 3.5.1.28
   H2O + N-Acetylmuramoyl-Ala ⇌ L-Alanine + N-Acetyl-D-muramoate  (cytosol)

77. N-Acetylmuramoyl-Ala amidohydrolase (rxn14346), EC 3.5.1.28
   H2O + N-Acetylmuramoyl-Ala ⇌ L-Alanine + N-Acetylmuramate  (cytosol)

78. Trihexosylceramide N-acetylhexosaminohydrolase (rxn02922), EC 3.2.1.52
   H2O + Globoside → N-Acetyl-D-chondrosamine + Trihexosylceramide  (cytosol)

79. (S)-4-Amino-5-oxopentanoate:NADP+ 5-oxidoreductase (rxn02990), EC 1.2.1.41
   NADP + Phosphate + L-Glutamate1-semialdehyde ⇌ NADPH + L-Glutamyl 1-phosphate  (cytosol)

80. Glycodeoxycholate amidohydrolase (rxn03094), EC 3.5.1.24
   H2O + Glycodeoxycholate ⇌ Glycine + Deoxycholate  (cytosol)

81. thiazole phosphate synthesis (xylulose 5-phosphate), yeast-specific (rxn09631)
   Glycine + H+ + L-Cysteine + D-Xylulose5-phosphate + O-Acetyl-L-homoserine → 3 H2O + CO2 + NH3 + Pyruvate + Acetate + GABA + 4-Methyl-5--2-phosphoethyl-thiazole  (cytosol)

82. acetyl-phosphate ammonia:thioredoxin disulfide (rxn11676), EC 1.21.4.2
   Phosphate + Glycine + 2 H+ + trdrd → H2O + NH3 + Acetylphosphate + trdox  (cytosol)

83. Taurodeoxycholate amidohydrolase (rxn03095), EC 3.5.1.24
   H2O + Taurodeoxycholate ⇌ Taurine + Deoxycholate  (cytosol)

84. 1-(1-Alkenyl)-sn-glycero-3-phosphocholine acylhydrolase (rxn03102), EC 3.1.1.5
   H2O + 1-Alkenylglycerophosphocholine → H+ + Glycerophosphocholine + Alkenate  (cytosol)

85. UDPgalactose:beta-D-galactosyl-1,4-N-acetyl-D-glucosamine (rxn03123), EC 2.4.1.87
   UDP-galactose + N-Acetyllactosamine ⇌ UDP + alpha-D-Galactosyl-1,3-beta-D-galactosyl-1,4-N-acetyl-D-glucosamine  (cytosol)

86. UDPgalactose:beta-D-galactosyl-beta-1,4-N-acetyl-D-glucosaminyl- (rxn03158), EC 2.4.1.87
   UDP-galactose + beta-D-Galactosyl-beta-1,4-N-acetyl-D-glucosaminylglycopeptide ⇌ UDP + alpha-D-Galactosyl-1,3-D-galactosylbeta-1,4-N-acetyglucosaminyl- glycopeptide  (cytosol)

87. ATP:L-methione S-adenosyltransferase (rxn03264), EC 2.5.1.6
   H2O + ATP + Selenomethionine ⇌ Phosphate + PPi + Se-Adenosylselenomethionine  (cytosol)

88. dTDP-6-deoxy-L-mannose:NADP+ 4-oxidoreductase (rxn03269), EC 1.1.1.133
   NADPH + H+ + GDP-4-oxo-L-rhamnose → NADP + GDP-L-rhamnose  (cytosol)

89. rxn03282, EC 1.1.1.1
   NAD + 5beta-Cholestane-3alpha,7alpha,26-triol ⇌ NADH + H+ + 3alpha,7alpha-Dihydroxy-5beta-cholestan-26-al  (cytosol)

90. 3alpha,7alpha-Dihydroxy-5beta-cholestan-26-al:NAD+ oxidoreductase (rxn03106), EC 1.2.1.3
   H2O + NAD + 3alpha,7alpha-Dihydroxy-5beta-cholestan-26-al → NADH + 2 H+ + 3alpha,7alpha-Dihydroxy-5beta-cholestanate  (cytosol)

91. Selenocystathionine Lysteine-lyase (deaminating) (rxn03374), EC 4.4.1.1
   H2O + Selenocystathionine ⇌ NH3 + 2-Oxobutyrate + Selenocysteine  (cytosol)

92. UDP-N-acetylglucosamine-N-acetylmuramyl-(pentapeptide)pyrophosphoryl-undecaprenol N-acetylglucosamine transferase (rxn03405), EC 2.4.1.227
   UDP-N-acetylglucosamine + N-acetylmuramoyl-L-alanyl-D-glutamyl-L-lysyl-D-alanyl-D-alanine-diphosphoundecaprenol ⇌ UDP + Undecaprenyl-diphospho-N-acetylmuramoyl-(N-acetylglucosamine)-L-alanyl-D-glutamyl-L-lysyl-D-alanyl-D-alanine  (cytosol)

93. Undecaprenyl-diphospho-N-acetylmuramoyl-(N-acetylglucosamine)- (rxn03406), EC 6.3.1.2
   ATP + NH3 + Undecaprenyl-diphospho-N-acetylmuramoyl-(N-acetylglucosamine)-L-alanyl-D-glutamyl-L-lysyl-D-alanyl-D-alanine → ADP + Phosphate + H+ + Undecaprenyl-diphospho-N-acetylmuramoyl-(N-acetylglucosamine)-L-alanyl-D-glutaminyl-L-lysyl-D-alanyl-D-alanine  (cytosol)

94. Undecaprenyl-diphospho-N-acetylmuramoyl-(N-acetylglucosamine)- (rxn03409), EC 6.3.1.2
   ATP + NH3 + Undecaprenyl-diphospho-N-acetylmuramoyl--N-acetylglucosamine-L-ala-D-glu-meso-2-6-diaminopimeloyl-D-ala-D-ala → ADP + Phosphate + H+ + Undecaprenyl-diphospho-N-acetylmuramoyl-(N-acetylglucosamine)-L-alanyl-D-glutaminyl-meso-2,6-diaminopimeloyl-D-alanyl-D-alanine  (cytosol)

95. Gal-beta1->3GalNAc-beta1->4Gal-beta1->4Glc-beta1->1'Cer (rxn03462), EC 3.2.1.23
   H2O + GA1 → Galactose + GA2  (cytosol)

96. beta-D-Galactosyl-1,4-beta-D-glucosylceramide (rxn02495), EC 3.2.1.52
   H2O + GA2 → N-Acetyl-D-chondrosamine + LacCer  (cytosol)

97. rxn03548, EC 1.1.1.1
   trans-3-Chloro-2-propene-1-ol → 2 H+ + 3-Chloroallyl aldehyde  (cytosol)

98. ADPglucose:sn-glycerol-3-phosphate 2-beta-D-glucosyltransferase (rxn03553), EC 1.2.1.3
   H2O + 3-Chloroallyl aldehyde → 3 H+ + cis-3-Chloroacrylic acid  (cytosol)

99. rxn03549, EC 1.1.1.1
   cis-3-Chloro-2-propene-1-ol → 2 H+ + 3-Chloroallyl aldehyde  (cytosol)

100. beta-D-Galactopyranosyl-(13)-N-acetyl-D-hexosamine:phosphate (rxn03634), EC 2.4.1.211
   Phosphate + H+ + Lacto-N-biose ⇌ N-Acetyl-D-glucosamine + D-Galactose 1-phosphate  (cytosol)

101. L-iditol:NAD+ 2-oxidoreductase (rxn04943), EC 1.1.1.14
   NADH + H+ + L-Sorbose → NAD + L-Iditol  (cytosol)

102. di-trans,poly-cis-decaprenyl-diphosphate:isopentenyl-diphosphate (rxn05030), EC 2.5.1.31
   Isopentenyldiphosphate + all trans Decaprenyl diphosphate → PPi + Bactoprenyl diphosphate  (cytosol)

103. murein polymerizing transglycosylase 2 (three linked units) (rxn08958)
   Undecaprenyl-diphospho-N-acetylmuramoyl--N-acetylglucosamine-L-ala-D-glu-meso-2-6-diaminopimeloyl-D-ala-D-ala + two linked disacharide pentapeptide murein units (uncrosslinked, middle of chain) ⇌ Bactoprenyl diphosphate + three linked disacharide pentapeptide murein units (uncrosslinked, middle of chain)  (cytosol)

104. murein crosslinking transpeptidase 1A:(A2pm->D-ala) (periplasm) (rxn08889)
   three linked disacharide pentapeptide murein units (uncrosslinked, middle of chain) ⇌ 2 D-Alanine + three disacharide linked murein units (pentapeptide crosslinked tetrapeptide (A2pm->D-ala) tetrapeptide corsslinked tetrapeptide (A2pm->D-ala)) (middle of chain)  (cytosol)

105. murein D,D-carboxypeptidase (murein5px4p) (periplasm) (rxn08890), EC 3.4.16.4
   H2O + two disacharide linked murein units, pentapeptide crosslinked tetrapeptide (A2pm->D-ala) (middle of chain) ⇌ D-Alanine + two disacharide linked murein units, tetrapeptide corsslinked tetrapeptide (A2pm->D-ala) (middle of chain)  (cytosol)

106. murein D,D-carboxypeptidase (murein5px4px4p) (periplasm) (rxn08891), EC 3.4.16.4
   H2O + three disacharide linked murein units (pentapeptide crosslinked tetrapeptide (A2pm->D-ala) tetrapeptide corsslinked tetrapeptide (A2pm->D-ala)) (middle of chain) ⇌ D-Alanine + three disacharide linked murein units (tetrapeptide crosslinked tetrapeptide (A2pm->D-ala) & tetrapeptide corsslinked tetrapeptide (A2pm->D-ala)) (middle of chain)  (cytosol)

107. murein D,D-carboxypeptidase (murein5p5p) (periplasm) (rxn08892), EC 3.4.16.4
   H2O + two linked disacharide pentapeptide murein units (uncrosslinked, middle of chain) ⇌ D-Alanine + two linked disacharide pentapeptide and tetrapeptide murein units (uncrosslinked, middle of chain)  (cytosol)

108. murein D,D-carboxypeptidase (murein5p4p) (periplasm) (rxn08893), EC 3.4.16.4
   H2O + two linked disacharide pentapeptide and tetrapeptide murein units (uncrosslinked, middle of chain) ⇌ D-Alanine + two linked disacharide tetrapeptide murein units (uncrosslinked, middle of chain)  (cytosol)

109. murein D,D-carboxypeptidase (murein5p3p) (periplasm) (rxn08894), EC 3.4.16.4
   H2O + two linked disacharide pentapeptide and tripeptide murein units (uncrosslinked, middle of chain) ⇌ D-Alanine + two linked disacharide tetrapeptide and tripeptide murein units (uncrosslinked, middle of chain)  (cytosol)

110. murein L,D-carboxypeptidase (murein4p4p) (periplasm) (rxn08927), EC 3.4.17.13
   H2O + two linked disacharide tetrapeptide murein units (uncrosslinked, middle of chain) ⇌ D-Alanine + two linked disacharide tetrapeptide and tripeptide murein units (uncrosslinked, middle of chain)  (cytosol)

111. murein L,D-carboxypeptidase (murein4p3p) (periplasm) (rxn08929), EC 3.4.17.13
   H2O + two linked disacharide tetrapeptide and tripeptide murein units (uncrosslinked, middle of chain) ⇌ D-Alanine + two linked disacharide tripeptide murein units (uncrosslinked, middle of chain)  (cytosol)

112. murein D,D-endopeptidase (murein5px4p) (periplasm) (rxn08897)
   H2O + two disacharide linked murein units, pentapeptide crosslinked tetrapeptide (A2pm->D-ala) (middle of chain) ⇌ two linked disacharide pentapeptide and tetrapeptide murein units (uncrosslinked, middle of chain)  (cytosol)

113. 5'-ribonucleotide phosphohydrolase (rxn05050), EC 3.1.3.5
   H2O + 5'-Ribonucleotide → Phosphate + H+ + Ribonucleoside  (cytosol)

114. APSPTi (rxn05256), EC 1.8.4.10
   APS + trdrd → AMP + Sulfite + trdox  (cytosol)

115. tetradecanoyl-ACP:[acyl-carrier-protein] transferase (rxn05457), EC 2.3.1.1
   CoA + Myristoyl-ACP ⇌ Myristoyl-CoA + ACP  (cytosol)

116. cysteine synthase (Thiosulfate) (rxn05733), EC 4.2.99.8, 2.5.1.47, 2.5.1.49
   H2S2O3 + O-Acetyl-L-serine + trdrd → Acetate + Sulfite + L-Cysteine + trdox  (cytosol)

117. Chloride:hydrogen-peroxide oxidoreductase (rxn05762), EC 1.11.1.10
   H2O2 + 2 Cl- + 2 RH ⇌ 2 H2O + 2 RCl  (cytosol)

118. chloride:hydrogen-peroxide oxidoreductase (rxn13963), EC 1.11.1.10
   H2O2 + Cl- + RH ⇌ 2 H2O + RCl  (cytosol)

119. Aldehyde:NAD+ oxidoreductase (rxn05853), EC 1.2.1.3
   H2O + NAD + RCHO → NADH + Carboxylic acid + 2 H+  (cytosol)

120. Secondary_alcohol:NAD+ oxidoreductase (rxn05872), EC 1.1.1.1
   NADH + H+ + Ketone → NAD + Secondary alcohol  (cytosol)

121. primary_alcohol:NADP+ oxidoreductase (rxn05873), EC 1.1.1.2, 1.1.1.71
   NADPH + H+ + RCHO → NADP + 1-Alcohol  (cytosol)

122. Orthophosphoric-monoester phosphohydrolase (alkaline optimum) (rxn05874), EC 3.1.3.1, 3.1.3.2
   H2O + Phosphate monoester → Phosphate + Alcohol + H+  (cytosol)

123. L-Histidinal:NAD+ oxidoreductase (rxn05934), EC 1.1.1.23
   2 NADH + H+ + L-Histidine → H2O + 2 NAD + L-Histidinal  (cytosol)

124. 2-Lysophosphatidylcholine acylhydrolase (rxn05962), EC 3.1.1.5
   2 H2O + Lecithin → 2 Carboxylic acid + 2 H+ + Glycerophosphocholine  (cytosol)

125. (S)-2-Hydroxy-acid:oxygen 2-oxidoreductase (rxn05979), EC 1.1.3.15
   O2 + (S)-2-Hydroxyacid → H2O2 + 2-Oxo acid  (cytosol)

126. rxn05778, EC 1.4.1.1, 1.4.1.2, 1.4.1.3, 1.4.1.4, 1.4.1.5, 1.4.1.7, 1.4.1.8, 1.4.1.9, 1.4.1.10, 1.4.1.12, 1.4.1.15, 1.4.1.19, 1.4.1.20
   NADH + NH3 + 2-Oxo acid → H2O + NAD + alpha-Amino acid  (cytosol)

127. rxn05779, EC 1.4.1.1, 1.4.1.2, 1.4.1.3, 1.4.1.4, 1.4.1.5, 1.4.1.7, 1.4.1.8, 1.4.1.9, 1.4.1.10, 1.4.1.12, 1.4.1.15, 1.4.1.19, 1.4.1.20
   NADPH + NH3 + 2-Oxo acid → H2O + NADP + alpha-Amino acid  (cytosol)

128. triacylglycerol acylhydrolase (rxn05990), EC 3.1.1.3, 3.1.1.34, 3.1.1.79
   H2O + Triglyceride → Carboxylic acid + H+ + 1,2-Diacyl-sn-glycerol  (cytosol)

129. 1,2-Diacyl-sn-glycerol acylhydrolase (rxn06218), EC 3.1.1.3
   H2O + 1,2-Diacyl-sn-glycerol → Carboxylic acid + H+ + 2-Glyceride  (cytosol)

130. acyl-[acyl-carrier-protein]:NAD+ oxidoreductase (rxn05994), EC 1.3.1.9
   NADH + H+ + trans-2,3-Dehydroacyl-[acyl-carrier protein] → NAD + Acyl-[acyl-carrier protein]  (cytosol)

131. NADH:ubiquinone oxidoreductase (rxn06108), EC 1.6.5.3
   NADH + H+ + Q → NAD + QH2  (cytosol)

132. ATP:N-acyl-D-mannosamine 6-phosphotransferase (rxn06206), EC 2.7.1.60
   ATP + N-Acyl-D-mannosamine → ADP + N-Acyl-D-mannosamine 6-phosphate  (cytosol)

133. N-Acyl-D-glucosamine 6-phosphate 2-epimerase (rxn06240), EC 5.1.3.9
   N-Acyl-D-mannosamine 6-phosphate ⇌ N-Acyl-D-glucosamine 6-phosphate  (cytosol)

134. UDPgalactose:beta-D-galactosyl-1,4-N-acetyl-D-glucosaminide (rxn06244), EC 2.4.1.87
   UDP-galactose + beta-D-Galactosyl-1,4-N-acetyl-D-glucosaminyl-R ⇌ UDP + alpha-D-Galactosyl-1,3-beta-D-galactosyl-1,4-N-acetyl-D- glucosaminyl-R  (cytosol)

135. tRNA-uridine uracilmutase (rxn06298), EC 5.4.99.12
   tRNA uridine → tRNA pseudouridine  (cytosol)

136. (3R)-3-Hydroxyacyl-CoA hydro-lyase (rxn06347), EC 4.2.1.17
   (R)-3-Hydroxyacyl-CoA ⇌ H2O + cis-2,3-Dehydroacyl-CoA  (cytosol)

137. ADP-D-ribosyl-[dinitrogen reductase] ADPribosylhydrolase (rxn06381), EC 3.2.2.24
   H2O + ADP-D-ribosyl-[dinitrogen reductase] ⇌ ADP-D-ribose + [Dinitrogen reductase]  (cytosol)

138. (S)-2-haloacid halidohydrolase (rxn06500), EC 3.8.1.2, 3.8.1.10
   H2O + (S)-2-Haloacid ⇌ 2 H+ + Halide + (R)-2-Hydroxyacid  (cytosol)

139. S-(2-Hydroxyacyl)glutathione hydrolase (rxn06584), EC 3.1.2.6
   H2O + S-(2-Hydroxyacyl)glutathione → GSH + 2-Hydroxy carboxylate  (cytosol)

140. Aminoacyl-tRNA aminoacylhydrolase (rxn06624), EC 3.1.1.29
   H2O + N-Substituted aminoacyl-tRNA → H+ + tRNA + N-Substituted amino acid  (cytosol)

141. 2'-Deoxyribonucleoside triphosphate:oxydized-thioredoxin (rxn06648), EC 1.17.4.2
   Ribonucleoside triphosphate + trdrd → H2O + 2'-Deoxyribonucleoside triphosphate + trdox  (cytosol)

142. Digalactosyl-diacylglycerol galactohydrolase (rxn06701), EC 3.2.1.22
   H2O + DGDG → Galactose + MGDG  (cytosol)

143. Biotin:apo-[acetyl-CoA:carbondioxide ligase (ADP-forming)] ligase (rxn06726), EC 6.3.4.15
   ATP + H+ + BIOT + Apo-[acetyl-CoA carboxylase] → PPi + AMP + Holo-[acetyl-CoA carboxylase]  (cytosol)

144. D-Galactosyl-N-acetyl-D-galactosaminyl-(N-acetylneuraminyl)-D- (rxn06751), EC 3.2.1.23
   H2O + GM1 → Galactose + GM2  (cytosol)

145. Formate acetyltransferase-glycine (rxn06768), EC 1.97.1.4
   S-Adenosyl-L-methionine + Dihydroflavodoxin + [Formate C-acetyltransferase]-glycine ⇌ L-Methionine + 5'-Deoxyadenosine + Flavodoxin semiquinone + [Formate C-acetyltransferase]-glycin-2-yl radical  (cytosol)

146. Cyanoglycoside glucohydrolase (rxn06823), EC 3.2.1.21
   H2O + Cyanoglycoside → D-Glucose + Cyanohydrin  (cytosol)

147. rxn06889, EC 1.1.1.1
   cis-3-Chloro-2-propene-1-ol → 2 H+ + cis-3-Chloroallyl aldehyde  (cytosol)

148. rubredoxin:superoxide oxidoreductase (rxn06958), EC 1.15.1.2
   2 H+ + O2- + Reduced rubredoxin ⇌ H2O2 + Oxidized rubredoxin  (cytosol)

149. rxn07056, EC 3.5.1.1, 3.5.1.2, 3.5.1.3, 3.5.1.4, 3.5.1.5, 3.5.1.6, 3.5.1.12, 3.5.1.19, 3.5.1.20, 3.5.1.29, 3.5.1.30, 3.5.1.35, 3.5.1.38, 3.5.1.42, 3.5.1.43, 3.5.1.44
   H2O + Amide → NH3 + Carboxylic acid  (cytosol)

150. rxn07059, EC 3.5.3.5, 3.5.3.6, 3.5.3.9, 3.5.3.12, 3.5.3.13
   NH3 + Amide → H2O + H+ + Amidines  (cytosol)

151. rxn07846, EC 4.6.1.-
   2 GTP ⇌ 2 PPi + cdiGMP  (cytosol)

152. 3-oxoacyl-[acyl-carrier-protein] reductase (n-C12:1) (rxn07987), EC 1.1.1.100
   NADPH + H+ + 3-oxo-cis-dodec-5-enoyl-[acyl-carrier protein] → NADP + (R)-3-hydroxy-cis-dodec-5-enoyl-[acyl-carrier protein]  (cytosol)

153. 3-oxoacyl-[acyl-carrier-protein] reductase (n-C14:1) (rxn07989), EC 1.1.1.100
   NADPH + H+ + 3-oxo-cis-myristol-7-eoyl-[acyl-carrier protein] → NADP + (R)-3-hydroxy-cis-myristol-7-eoyl-[acyl-carrier protein]  (cytosol)

154. 3-oxoacyl-[acyl-carrier-protein] reductase (n-C16:1) (rxn07991), EC 1.1.1.100
   NADPH + H+ + 3-oxo-cis-palm-9-eoyl-[acyl-carrier protein] → NADP + (R)-3-hydroxy-cis-palm-9-eoyl-[acyl-carrier protein]  (cytosol)

155. 3-oxoacyl-[acyl-carrier-protein] reductase (n-C18:0) (rxn07992), EC 1.1.1.100
   NADPH + H+ + 3-Oxooctadecanoyl-[acyl-carrier protein] → NADP + R-3-Hydroxyoctadecanoyl-acyl-carrierprotein-  (cytosol)